MapMan bin: Cell wall organisation > hemicellulose > arabinogalactan > biosynthesis > beta-1,3-arabinofuranosyltransferase (RAY)
Species: Lotus japonicus
Database: MapMan bin assignment (PLAZA 5.0)
Identifier: 21.2.5.1.4
Parent bin: Cell wall organisation > hemicellulose > arabinogalactan > biosynthesis

Genes assigned to this bin (1):
- Lj4g0022819
